One subsystem of AGORA2 Dorea formicigenerans ERR2221275, a genome-scale metabolic model of Dorea formicigenerans ERR2221275, version 2.01: 17 reactions and 21 genes.

reaction | equation | compartment | EC | gene rule | PMID
aldehyde dehydrogenase (aminoacetaldehyde, nad[c]) | Aminoacetaldehyde + H2O + NAD+ <=> Glycine + 2 H+ + NADH | cytosol | 1.2.1.3 | ERR2221275.contigs.RAST.CDS.1438 | -
acetaldehyde dehydrogenase (acetylating) | Acetaldehyde + CoA + NAD+ <=> Acetyl-CoA + H+ + NADH | cytosol | 1.2.1.10 | ERR2221275.contigs.RAST.CDS.2354 | -
Acetyl-CoA:carbon-dioxide ligase (ADP-forming) | Acetyl-CoA + Carboxybiotin-carboxyl-carrier protein => Holocarboxylase (biotin covalent bound to Lys residue of apoC) + Malonyl-CoA | cytosol | 6.4.1.2 | (ERR2221275.contigs.RAST.CDS.2165 or ERR2221275.contigs.RAST.CDS.3270) and ERR2221275.contigs.RAST.CDS.3270 | -
Pyruvate-flavodoxin oxidoreductase (EC 1.2.7.-) | Acetyl-CoA + CO2 + Reduced ferredoxin <=> CoA + Oxidized ferredoxin + H+ + Pyruvate | cytosol | 1.2.7.1 | ERR2221275.contigs.RAST.CDS.541 or ERR2221275.contigs.RAST.CDS.538 or ERR2221275.contigs.RAST.CDS.539 or ERR2221275.contigs.RAST.CDS.540 or ERR2221275.contigs.RAST.CDS.2031 | -
pyruvate formate lyase | CoA + Pyruvate => Acetyl-CoA + Formate | cytosol | 2.3.1.54 | ERR2221275.contigs.RAST.CDS.3145 or (ERR2221275.contigs.RAST.CDS.1595 or ERR2221275.contigs.RAST.CDS.3146) | -
phosphotransacetylase | Acetyl-CoA + phosphate <=> Acetyl phosphate + CoA | cytosol | 2.3.1.8 | ERR2221275.contigs.RAST.CDS.3104 | -
acetate kinase | Acetate + ATP <=> Acetyl phosphate + ADP | cytosol | 2.7.2.1 | ERR2221275.contigs.RAST.CDS.3105 | -
alcohol dehydrogenase (glycerol) | D-Glyceraldehyde + H+ + NADH <=> Glycerol + NAD+ | cytosol | 1.1.1.1 | ERR2221275.contigs.RAST.CDS.2354 | -
alcohol dehydrogenase (butanol) | butanol + NAD+ <=> Butanal + H+ + NADH | cytosol | 1.1.1.- | ERR2221275.contigs.RAST.CDS.254 and unknown gene | -
Dihydroxyacetone phosphotransferase | glycerone + Phosphoenolpyruvate => Dihydroxyacetone phosphate + Pyruvate | cytosol | 2.7.1.121 | ERR2221275.contigs.RAST.CDS.2682 | -
Methylglyoxal Synthase | Dihydroxyacetone phosphate => methylglyoxal + phosphate | cytosol | 4.2.3.3 | ERR2221275.contigs.RAST.CDS.3181 | -
Lactoylglutathione Lyase | Reduced glutathione + methylglyoxal => (R)-S-lactoylglutathionate(1-) | cytosol | 4.4.1.5 | ERR2221275.contigs.RAST.CDS.31 | -
Hydroxyacylglutathione Hydrolase | H2O + (R)-S-lactoylglutathionate(1-) => Reduced glutathione + H+ + D-lactate | cytosol | 3.1.2.6 | ERR2221275.contigs.RAST.CDS.2849 | -
L-Lactate dehydrogenase, irreversible | 2 Ferricytochrome c + L-lactate => 2 Ferrocytochrome C + 2 H+ + Pyruvate | cytosol | - | ERR2221275.contigs.RAST.CDS.1034 | -
L-Lactate dehydrogenase (ubiquinone) | L-lactate + Ubiquinone-8 => Pyruvate + Ubiquinol-8 | cytosol | 1.1.2.3 | ERR2221275.contigs.RAST.CDS.1034 | -
L-Lactate dehydrogenase (menaquinone) | L-lactate + Menaquinone 8 => Menaquinol 8 + Pyruvate | cytosol | 1.1.2.3 | ERR2221275.contigs.RAST.CDS.1034 | -
Malic Enzyme (NADP) | L-malate + NADP+ => CO2 + NADPH + Pyruvate | cytosol | 1.1.1.40 | ERR2221275.contigs.RAST.CDS.2045 | -

Subsystem: Pyruvate metabolism